Phospholipid metabolism in Rhodospira trueperi

Class: Lipid metabolism. Proteins placed by automatic annotation (unreviewed entries).

Member: acyl phosphate:glycerol-3-phosphate acyltransferase (EC 2.3.1.275). Genes: plsY (SAMN05421720_10287, A0A1G6YPT0)
  an acyl phosphate + sn-glycerol 3-phosphate = a 1-acyl-sn-glycero-3-phosphate + phosphate [RHEA:34075]
Member: phosphate acyltransferase (EC 2.3.1.274). Genes: plsX (SAMN05421720_101264, A0A1G6WTD1)
  a fatty acyl-[ACP] + phosphate = an acyl phosphate + holo-[ACP] [RHEA:42292]
